TRNA-queuosine biosynthesis in Paenibacillus psychroresistens

Class: tRNA modification. Proteins placed by automatic annotation (unreviewed entries).

Member: preQ1 synthase (EC 1.7.1.13). Genes: queF (EHS13_22340, A0A6B8RM96)
  7-aminomethyl-7-carbaguanine + 2 NADP(+) = 7-cyano-7-carbaguanine + 2 NADPH + 3 H(+) [RHEA:13409]
Member: tRNA-guanosine(34) preQ1 transglycosylase (EC 2.4.2.29). Genes: tgt (EHS13_11250, A0A6B8RWI3)
  7-aminomethyl-7-carbaguanine + guanosine(34) in tRNA = 7-aminomethyl-7-carbaguanosine(34) in tRNA + guanine [RHEA:24104]
Member: S-adenosylmethionine:tRNA ribosyltransferase-isomerase (EC 2.4.99.17). Genes: queA (EHS13_11245, A0A6B8RJC1)
  7-aminomethyl-7-carbaguanosine(34) in tRNA + S-adenosyl-L-methionine = epoxyqueuosine(34) in tRNA + adenine + L-methionine + 2 H(+) [RHEA:32155]
